CTP biosynthesis via de novo pathway in Sphingomonas sanxanigenens DSM 19645 = NX02

Class: Pyrimidine metabolism. Proteins placed by automatic annotation (unreviewed entries).

Sub-pathway: UDP from UMP (UMPK route)
Step 1 of 1: UMP kinase (EC 2.7.4.22). Genes: pyrH (NX02_14365, W0A9H1)
  UMP + ATP = UDP + ADP [RHEA:24400]

Sub-pathway: CTP from UDP
Step 2 of 2: CTP synthase (glutamine hydrolyzing) (EC 6.3.4.2). Genes: pyrG (NX02_16380, W0AH37)
  UTP + L-glutamine + ATP + H2O = CTP + L-glutamate + ADP + phosphate + 2 H(+) [RHEA:26426]
  UTP + NH4(+) + ATP = CTP + ADP + phosphate + 2 H(+) [RHEA:16597]
  L-glutamine + H2O = L-glutamate + NH4(+) [RHEA:15889]
